Pathway: Acarbose and validamycin biosynthesis - Clostridium gasigenes
KEGG pathway cgas00525
Organism: Clostridium gasigenes (Prokaryotes > Bacteria > Clostridia > Clostridium)
Genes are placed on KEGG's reference pathway by orthology. The organism may not use every step.
Class: Metabolism > Biosynthesis of other secondary metabolites

[Reactions]
- D-Glucose 1-phosphate => dTDP-glucose. dTTP + D-Glucose 1-phosphate <=> Diphosphate + dTDP-glucose (R02328, EC 2.7.7.24). Catalysed by glucose-1-phosphate thymidylyltransferase: rfbA (J1C67_09740), rfbA (J1C67_11190).
- dTDP-glucose => dTDP-4-oxo-6-deoxy-D-glucose. dTDP-glucose <=> dTDP-4-oxo-6-deoxy-D-glucose + H2O (R06513, EC 4.2.1.46). Catalysed by dTDP-glucose 4,6-dehydratase: rfbB (J1C67_09755), rfbB (J1C67_11205).
